# Phytohormone action > brassinosteroid > perception and signal transduction

Organism: Arabidopsis thaliana
Source: MapMan bin assignment (MapMan store resource 532)

Phytohormone action > brassinosteroid > perception and signal transduction > receptor complex (22):
BSK9 SERK1 BSK1 BAK1 BSK3 BKI1 SERK5 BSK4 BSK6 BRL1 SSP SERK2 BSK2 BSK8 BRL3 BSK11 BSK10 BSK5 SERK4 BRL2 BRI1 BSK7

Phytohormone action > brassinosteroid > perception and signal transduction > protein phosphatase (BSU/BSL) (4):
- BSL2 (BRI1 suppressor 1 (BSU1)-like 2)
- BSL1 (BRI1 suppressor 1 (BSU1)-like 1)
- BSL3 (BRI1 suppressor 1 (BSU1)-like 3)
- BSU1 (Serine/threonine protein phosphatase family protein)

Phytohormone action > brassinosteroid > perception and signal transduction > protein kinase (BIN2) (3):
- SKdZeta (SHAGGY-related protein kinase dZeta)
- BIN2 (Protein kinase superfamily protein)
- GSK1 (GSK3/SHAGGY-like protein kinase 1)

Phytohormone action > brassinosteroid > perception and signal transduction > transcription factor (BES/BZR) (6):
- BEH4 (BES1/BZR1 homolog 4)
- BEH2 (BES1/BZR1 homolog 2)
- BEH3 (BES1/BZR1 homolog 3)
- BES1 (Brassinosteroid signaling positive regulator (BZR1) family protein)
- BZR1 (Brassinosteroid signaling positive regulator (BZR1) family protein)
- BEH1 (BES1/BZR1 homolog 1)

Phytohormone action > brassinosteroid > perception and signal transduction > scaffold protein (TTL) (4):
- TTL1 (tetratricopetide-repeat thioredoxin-like 1)
- TTL2 (tetratricopetide-repeat thioredoxin-like 2)
- TTL3 (tetratricopetide-repeat thioredoxin-like 3)
- TTL4 (tetratricopetide-repeat thioredoxin-like 4)

Identifier: 11.3.2
Parent bin: Phytohormone action > brassinosteroid
Child terms with annotated genes: Phytohormone action > brassinosteroid > perception and signal transduction > receptor complex (22); Phytohormone action > brassinosteroid > perception and signal transduction > protein phosphatase (BSU/BSL) (4); Phytohormone action > brassinosteroid > perception and signal transduction > protein kinase (BIN2) (3); Phytohormone action > brassinosteroid > perception and signal transduction > transcription factor (BES/BZR) (6); Phytohormone action > brassinosteroid > perception and signal transduction > scaffold protein (TTL) (4)
